# Cysteine and methionine metabolism - Halopseudomonas pelagia
KEGG pathway hpeg00270
Organism: Halopseudomonas pelagia (Prokaryotes > Bacteria > other Gammaproteobacteria > Halopseudomonas)
The steps and any description are KEGG's general ones. This genome's genes are matched to them by orthology.
Class: Metabolism > Amino acid metabolism

[Cysteine biosynthesis, serine => cysteine (module M00021, complete in this genome)]
(1) L-Serine <=> O-Acetyl-L-serine. L-Serine + Acetyl-CoA <=> O-Acetyl-L-serine + CoA (R00586, EC 2.3.1.30). Catalysed by serine O-acetyltransferase: cysE (EAO82_18420).
(2) O-Acetyl-L-serine + Hydrogen sulfide => L-Cysteine. O-Acetyl-L-serine + Hydrogen sulfide <=> L-Cysteine + Acetate (R00897, EC 2.5.1.47). Catalysed by cysteine synthase: cysK (EAO82_11745).

[Methionine biosynthesis, aspartate => homoserine => methionine (module M00017, partly present)]
(1) L-Aspartate => 4-Phospho-L-aspartate. ATP + L-Aspartate <=> ADP + 4-Phospho-L-aspartate (R00480, EC 2.7.2.4). Catalysed by aspartate kinase: EAO82_16630, EAO82_08045.
(2) 4-Phospho-L-aspartate => L-Aspartate 4-semialdehyde. L-Aspartate 4-semialdehyde + Orthophosphate + NADP+ <=> 4-Phospho-L-aspartate + NADPH + H+ (R02291, EC 1.2.1.11). Catalysed by aspartate-semialdehyde dehydrogenase: asd (EAO82_11530), EAO82_11535.
(3) L-Aspartate 4-semialdehyde <=> L-Homoserine. L-Homoserine + NAD+ <=> L-Aspartate 4-semialdehyde + NADH + H+ (R01773, EC 1.1.1.3). Catalysed by homoserine dehydrogenase: EAO82_05995, EAO82_04620. Alternatively: L-Homoserine + NADP+ <=> L-Aspartate 4-semialdehyde + NADPH + H+ (R01775, EC 1.1.1.3). Catalysed by homoserine dehydrogenase: EAO82_05995, EAO82_04620.
(4) L-Homoserine <=> O-Succinyl-L-homoserine. Succinyl-CoA + L-Homoserine <=> CoA + O-Succinyl-L-homoserine (R01777, EC 2.3.1.46). Catalysed by homoserine O-acetyltransferase/O-succinyltransferase: EAO82_02940, EAO82_04085.
(5) O-Succinyl-L-homoserine => L-Cystathionine. Reaction R03260. No gene is listed for this step.
(6) From the product of step 3: L-Homoserine => O-Phospho-L-homoserine. Reaction R01771. No gene is listed for this step.
(7) O-Phospho-L-homoserine => L-Cystathionine. Reaction R13363. No gene is listed for this step.
(8) L-Cystathionine => L-Homocysteine. L-Cystathionine + H2O <=> L-Homocysteine + Ammonia + Pyruvate (R01286, EC 4.4.1.13). Catalysed by cysteine-S-conjugate beta-lyase: EAO82_11290.
(9) L-Homocysteine => L-Methionine. 5-Methyltetrahydrofolate + L-Homocysteine <=> Tetrahydrofolate + L-Methionine (R00946, EC 2.1.1.13). Catalysed by 5-methyltetrahydrofolate--homocysteine methyltransferase: EAO82_14220. Alternatively: 5-Methyltetrahydropteroyltri-L-glutamate + L-Homocysteine <=> Tetrahydropteroyltri-L-glutamate + L-Methionine (R04405, EC 2.1.1.14). Catalysed by 5-methyltetrahydropteroyltriglutamate--homocysteine methyltransferase: EAO82_10380.

[Methionine degradation (module M00035, partly present)]
(1) L-Methionine => S-Adenosyl-L-methionine. Orthophosphate + Diphosphate + S-Adenosyl-L-methionine <=> ATP + L-Methionine + H2O (R00177, EC 2.5.1.6). Catalysed by S-adenosylmethionine synthetase: EAO82_19445.
(2) S-Adenosyl-L-methionine => S-Adenosyl-L-homocysteine. Reaction R04858. No gene is listed for this step.
(3) S-Adenosyl-L-homocysteine => L-Homocysteine. S-Adenosyl-L-homocysteine + H2O <=> Adenosine + L-Homocysteine (R00192, EC 3.13.2.1). Catalysed by adenosylhomocysteinase: EAO82_19455.
(4) L-Serine + L-Homocysteine => L-Cystathionine. Reaction R01290. No gene is listed for this step.

[Further reactions]
5'-Methylthioadenosine => S-Methyl-5-thio-D-ribose 1-phosphate. 5'-Methylthioadenosine + Orthophosphate <=> Adenine + S-Methyl-5-thio-D-ribose 1-phosphate (R01402, EC 2.4.2.28). Catalysed by purine-nucleoside/S-methyl-5'-thioadenosine phosphorylase / adenosine deaminase: pgeF (EAO82_17740).
S-Methyl-5-thio-D-ribose 1-phosphate <=> S-Methyl-5-thio-D-ribulose 1-phosphate (R04420, EC 5.3.1.23). Catalysed by methylthioribose-1-phosphate isomerase: mtnA (EAO82_08515).
1,2-Dihydroxy-5-(methylthio)pent-1-en-3-one => 4-Methylthio-2-oxobutanoic acid. 1,2-Dihydroxy-5-(methylthio)pent-1-en-3-one + Oxygen <=> 4-Methylthio-2-oxobutanoic acid + Formate (R07364, EC 1.13.11.54). Catalysed by 1,2-dihydroxy-3-keto-5-methylthiopentene dioxygenase: EAO82_11470.
4-Methylthio-2-oxobutanoic acid => L-Methionine. 4-Methylthio-2-oxobutanoic acid + L-Glutamate <=> L-Methionine + 2-Oxoglutarate (R07396, EC 2.6.1.57). Catalysed by aromatic-amino-acid transaminase: EAO82_11855.
5'-Methylthioadenosine => 5'-S-Methyl-5'-thioinosine. 5'-Methylthioadenosine + H2O <=> 5'-S-Methyl-5'-thioinosine + Ammonia (R09660, EC 3.5.4.31). Catalysed by 5-methylthioadenosine/S-adenosylhomocysteine deaminase: EAO82_08510, EAO82_01475.
5'-S-Methyl-5'-thioinosine => S-Methyl-5-thio-D-ribose 1-phosphate. 5'-S-Methyl-5'-thioinosine + Orthophosphate <=> Hypoxanthine + S-Methyl-5-thio-D-ribose 1-phosphate (R09668, EC 2.4.2.44). Catalysed by 5'-methylthioinosine phosphorylase: EAO82_14125.
1,2-Dihydroxy-5-(methylthio)pent-1-en-3-one => 3-(Methylthio)propanoate. 1,2-Dihydroxy-5-(methylthio)pent-1-en-3-one + Oxygen <=> 3-(Methylthio)propanoate + Formate + CO (R07363, EC 1.13.11.53). Catalysed by 1,2-dihydroxy-3-keto-5-methylthiopentene dioxygenase: EAO82_11470.
S-Inosyl-L-homocysteine => S-Adenosyl-L-homocysteine. S-Adenosyl-L-homocysteine + H2O <=> S-Inosyl-L-homocysteine + Ammonia (R00193, EC 3.5.4.28). Catalysed by 5-methylthioadenosine/S-adenosylhomocysteine deaminase: EAO82_08510, EAO82_01475.
L-Homoserine => O-Acetyl-L-homoserine. Acetyl-CoA + L-Homoserine <=> CoA + O-Acetyl-L-homoserine (R01776, EC 2.3.1.31). Catalysed by homoserine O-acetyltransferase/O-succinyltransferase: EAO82_02940, EAO82_04085.
2-Oxobutanoate <=> (S)-2-Aminobutanoate. (S)-2-Aminobutanoate + 2-Oxoglutarate <=> 2-Oxobutanoate + L-Glutamate (R10991, EC 2.6.1.42). Catalysed by branched-chain amino acid aminotransferase: EAO82_17715.
(S)-2-Aminobutanoate => gamma-L-Glutamyl-L-2-aminobutyrate. ATP + L-Glutamate + (S)-2-Aminobutanoate <=> ADP + Orthophosphate + gamma-L-Glutamyl-L-2-aminobutyrate (R10993, EC 6.3.2.2). Catalysed by glutamate---cysteine ligase: EAO82_03070.
gamma-L-Glutamyl-L-2-aminobutyrate => Ophthalmate. ATP + gamma-L-Glutamyl-L-2-aminobutyrate + Glycine <=> ADP + Orthophosphate + Ophthalmate (R10994, EC 6.3.2.3). Catalysed by glutathione synthase: EAO82_03005.
O-Succinyl-L-homoserine => L-Homocysteine. O-Succinyl-L-homoserine + Hydrogen sulfide <=> L-Homocysteine + Succinate (R01288, EC 2.5.1.-). Catalysed by O-succinylhomoserine sulfhydrylase: EAO82_11590.
L-Cysteine <=> Pyruvate. L-Cysteine + H2O <=> Hydrogen sulfide + Pyruvate + Ammonia (R00782, EC 4.4.1.13). Catalysed by cysteine-S-conjugate beta-lyase: EAO82_11290.
3-Sulfino-L-alanine => 3-Sulfinylpyruvate. 3-Sulfino-L-alanine + 2-Oxoglutarate <=> 3-Sulfinylpyruvate + L-Glutamate (R02619, EC 2.6.1.1). Catalysed by aspartate aminotransferase: EAO82_06165.
Mercaptopyruvate => Pyruvate. Mercaptopyruvate + Thioredoxin <=> Hydrogen sulfide + Pyruvate + Thioredoxin disulfide (R03105, EC 2.8.1.2). Catalysed by thiosulfate/3-mercaptopyruvate sulfurtransferase: EAO82_15540, EAO82_17510.
L-Cysteine <=> Mercaptopyruvate. L-Cysteine + 2-Oxoglutarate <=> Mercaptopyruvate + Glutamate (R00896, EC 2.6.1.1). Catalysed by aspartate aminotransferase: EAO82_06165.
L-Cysteate <=> 3-Sulfopyruvate. L-Cysteate + 2-Oxoglutarate <=> 3-Sulfopyruvate + L-Glutamate (R02433, EC 2.6.1.1). Catalysed by aspartate aminotransferase: EAO82_06165.
L-Cystine => Thiocysteine. L-Cystine + H2O <=> Pyruvate + Ammonia + Thiocysteine (R02408, EC 4.4.1.13). Catalysed by cysteine-S-conjugate beta-lyase: EAO82_11290.
L-Serine => Dehydroalanine. L-Serine <=> Dehydroalanine + H2O (R00590, EC 4.3.1.17). Catalysed by L-serine dehydratase: EAO82_14340.
O-Phospho-L-serine <=> 3-Phosphonooxypyruvate. O-Phospho-L-serine + 2-Oxoglutarate <=> 3-Phosphonooxypyruvate + L-Glutamate (R04173, EC 2.6.1.52). Catalysed by phosphoserine aminotransferase: serC (EAO82_08525).
3-Phosphonooxypyruvate <=> 3-Phospho-D-glycerate. 3-Phospho-D-glycerate + NAD+ <=> 3-Phosphonooxypyruvate + NADH + H+ (R01513, EC 1.1.1.95). Catalysed by D-3-phosphoglycerate dehydrogenase / 2-oxoglutarate reductase: EAO82_19240.
O-Phospho-L-serine => L-Cysteine. O-Phospho-L-serine + Hydrogen sulfide <=> L-Cysteine + Orthophosphate (R07274, EC 2.5.1.47). Catalysed by cysteine synthase: cysK.
O-Acetyl-L-serine => S-Sulfo-L-cysteine. O-Acetyl-L-serine + Thiosulfate <=> S-Sulfo-L-cysteine + Acetate (R03132, EC 2.5.1.144). Catalysed by S-sulfo-L-cysteine synthase (O-acetyl-L-serine-dependent): cysM (EAO82_06375).

[Modules complete in this genome]
Cysteine biosynthesis, serine => cysteine (M00021)
